Organism: Cetobacterium ceti. Proteins placed by automatic annotation (unreviewed entries).

Member: molybdopterin molybdotransferase (EC 2.10.1.1). Genes: SAMN02745174_01034 (A0A1T4LZS2)
  adenylyl-molybdopterin + molybdate = Mo-molybdopterin + AMP + H(+) [RHEA:35047]
Member: GTP 3',8-cyclase (EC 4.1.99.22). Genes: SAMN02745174_01021 (A0A1T4LYR6)
  GTP + AH2 + S-adenosyl-L-methionine = (8S)-3',8-cyclo-7,8-dihydroguanosine 5'-triphosphate + 5'-deoxyadenosine + L-methionine + A + H(+) [RHEA:49576]
Member: cyclic pyranopterin monophosphate synthase (EC 4.6.1.17). Genes: moaC (SAMN02745174_01062, A0A1T4M2Q7)
  (8S)-3',8-cyclo-7,8-dihydroguanosine 5'-triphosphate = cyclic pyranopterin phosphate + diphosphate [RHEA:49580]
Other members. Genes: SAMN02745174_00328 (A0A1T4K5Y2)

Pathway: molybdopterin biosynthesis (cofactor biosynthesis) in Cetobacterium ceti.
